(R)-pantothenate biosynthesis in Gillisella terrae

Class: Cofactor biosynthesis. Proteins placed by automatic annotation (unreviewed entries).

Sub-pathway: (R)-pantoate from 3-methyl-2-oxobutanoate
Step 1 of 2: 3-methyl-2-oxobutanoate hydroxymethyltransferase (EC 2.1.2.11). Genes: panB (E6C51_02180, A0A4S4A5X2)
  (6R)-5,10-methylene-5,6,7,8-tetrahydrofolate + 3-methyl-2-oxobutanoate + H2O = 2-dehydropantoate + (6S)-5,6,7,8-tetrahydrofolate [RHEA:11824]

Sub-pathway: (R)-pantothenate from (R)-pantoate and beta-alanine
Step 1 of 1: pantoate--beta-alanine ligase (AMP-forming) (EC 6.3.2.1). Genes: panC (E6C51_02185, A0A4S4A6A4)
  (R)-pantoate + beta-alanine + ATP = (R)-pantothenate + AMP + diphosphate + H(+) [RHEA:10912]
